# D-Amino acid metabolism - Qipengyuania flava
KEGG pathway efv00470
Organism: Qipengyuania flava (Prokaryotes > Bacteria > Alphaproteobacteria > Qipengyuania)
Genes are placed on KEGG's reference pathway by orthology. The organism may not use every step.
Class: Metabolism > Metabolism of other amino acids

Reactions
  D-Arginine => 5-Guanidino-2-oxopentanoate. D-Arginine + Acceptor + H2O <=> 5-Guanidino-2-oxopentanoate + Ammonia + Reduced acceptor (R11018, EC 1.4.99.6). Catalysed by D-arginine dehydrogenase: CHH26_06105, CHH26_12475.
  L-Alanine <=> D-Alanine (R00401, EC 5.1.1.1). Catalysed by alanine racemase: CHH26_08300.
  D-Alanine => D-Alanyl-D-alanine. ATP + 2 D-Alanine <=> ADP + Orthophosphate + D-Alanyl-D-alanine (R01150, EC 6.3.2.4). Catalysed by D-alanine-D-alanine ligase: CHH26_12220, CHH26_07705.
  L-Aspartate <=> D-Aspartate (R00491, EC 5.1.1.13). Catalysed by aspartate racemase: CHH26_11715.
  D-Glutamine => D-Glutamate. D-Glutamine + H2O <=> D-Glutamate + Ammonia (R01579, EC 3.5.1.2). Catalysed by glutaminase: CHH26_12175; phosphoribosylformylglycinamidine synthase subunit PurQ / glutaminase: CHH26_11650.
  D-Glutamate => UDP-N-acetylmuramoyl-L-alanyl-D-glutamate. ATP + UDP-N-acetylmuramoyl-L-alanine + D-Glutamate <=> ADP + Orthophosphate + UDP-N-acetylmuramoyl-L-alanyl-D-glutamate (R02783, EC 6.3.2.9). Catalysed by UDP-N-acetylmuramoylalanine--D-glutamate ligase: murD (CHH26_12245).
  L-Glutamate <=> D-Glutamate (R00260, EC 5.1.1.3). Catalysed by glutamate racemase: CHH26_06010.
  LL-2,6-Diaminoheptanedioate <=> meso-2,6-Diaminoheptanedioate (R02735, EC 5.1.1.7). Catalysed by diaminopimelate epimerase: CHH26_10550.
  meso-2,6-Diaminoheptanedioate => L-Lysine. meso-2,6-Diaminoheptanedioate <=> L-Lysine + CO2 (R00451, EC 4.1.1.20). Catalysed by diaminopimelate decarboxylase: lysA (CHH26_12080), CHH26_07625.
